Gut microbiome atlas model msp_0547: Butanoate metabolism
Organism: unclassified Prevotellaceae (metagenomic species pangenome msp_0547)
5 reactions.
The model file names no subsystems; reactions are grouped by the subsystem or pathway that their identifiers have in BiGG, VMH, KEGG or MetaCyc, so a group may be only a fragment of its pathway.

reaction | equation | compartment | EC | gene rule | PMID
Butanoyl-CoA:orthophosphate butanoyltransferase | Phosphate + H+ + Butyryl-CoA <-> CoA + Butanoylphosphate | cytosol | 2.3.1.19 | - | -
4-Hydroxybutanoate:NAD+ oxidoreductase | NADH + H+ + 4-Oxobutanoate -> NAD + 4-Hydroxybutanoate | cytosol | 1.1.1.61 | - | -
acetyl-CoA: 4-hydroxybutanoate CoA transferase | Acetyl-CoA + 4-Hydroxybutanoate <-> Acetate + 4-Hydroxybutyryl-CoA | cytosol | 2.8.3.- | - | -
4-hydroxybutyryl-CoA dehydratase | 4-Hydroxybutyryl-CoA <-> H2O + 3-Butenoyl-CoA | cytosol | 4.2.1.120 | - | -
Vinylacetyl-CoA delta3-delta2-isomerase | 3-Butenoyl-CoA <-> Crotonyl-CoA | cytosol | 5.3.3.3 | - | -